Sec pathway in Saccharibacillus brassicae ATSA2

Genome GCF_006542275.1 (Bacilli); 7 of 9 orthologous groups present.

- SecA, Preprotein translocase subunit SecA (COG0653): FFV09_RS08235 (WP_141447385.1, 815 aa)
- SecE, Preprotein translocase subunit SecE (COG0690): FFV09_RS07775 (WP_026293958.1, 63 aa)
- SecG, Protein translocase subunit SecG (COG1314): FFV09_RS11455 (WP_141447946.1, 77 aa)
- SecY, Preprotein translocase subunit SecY (COG0201): FFV09_RS07600 (WP_141447276.1, 432 aa)
- Srp, Signal recognition particle GTPase Srp/Ffh (COG0541): FFV09_RS19420 (WP_141449366.1, 460 aa)
- FtsY, Signal recognition particle GTPase FtsY (COG0552): FFV09_RS19405 (WP_141449363.1, 338 aa)
- YidC, Membrane protein insertase Oxa1/YidC/SpoIIIJ (COG0706): FFV09_RS10615 (WP_246098526.1, 292 aa), FFV09_RS22385 (WP_170315116.1, 345 aa)
Not found in this genome: SecB (COG1952), Oxa1 (COG1422)
